D-tagatose 6-phosphate degradation in Caproiciproducens galactitolivorans

Class: Carbohydrate metabolism. Proteins placed by automatic annotation (unreviewed entries).

Sub-pathway: D-glyceraldehyde 3-phosphate and glycerone phosphate from D-tagatose 6-phosphate
Step 1 of 2: tagatose-6-phosphate kinase (EC 2.7.1.144). Genes: lacC_3 (CAGA_19300, A0A4Z0XX18), lacC_2 (CAGA_16060, A0A4Z0XXZ2), lacC_4 (CAGA_24010, A0A4Z0YEQ5), lacC_1 (CAGA_10350, A0A4Z0YJA7)
  D-tagatofuranose 6-phosphate + ATP = D-tagatofuranose 1,6-bisphosphate + ADP + H(+) [RHEA:12420]
